L-homocysteine biosynthesis in Hwanghaeella grinnelliae

Class: Amino-acid biosynthesis. Proteins placed by automatic annotation (unreviewed entries).

Sub-pathway: L-homocysteine from S-adenosyl-L-homocysteine
Step 1 of 1: adenosylhomocysteinase (EC 3.13.2.1). Genes: ahcY (EOI86_14045, A0A437QPE9)
  S-adenosyl-L-homocysteine + H2O = L-homocysteine + adenosine [RHEA:21708]
